Asparagine biosynthesis in Geosporobacter ferrireducens IRF9

Genome GCF_001750685.1 (Clostridia); 2 of 2 orthologous groups present.

- AsnA, Asparagine synthetase A (COG2502; EC 6.3.1.1): Gferi_RS22435 (WP_069980363.1, 340 aa)
  L-aspartate + NH4(+) + ATP = L-asparagine + AMP + diphosphate + H(+)
- AsnB, Asparagine synthetase B (glutamine-hydrolyzing) (COG0367; EC 6.3.5.4): Gferi_RS23010 (WP_069980470.1, 614 aa)
  L-aspartate + L-glutamine + ATP + H2O = L-asparagine + L-glutamate + AMP + diphosphate + H(+)
